Propanoate metabolism - Streptococcus pyogenes MGAS5005 (serotype M1)
KEGG pathway spz00640
Organism: Streptococcus pyogenes MGAS5005 (serotype M1) (Prokaryotes > Bacteria > Bacilli > Streptococcus)
The steps and any description are KEGG's general ones. This genome's genes are matched to them by orthology.
Class: Metabolism > Carbohydrate metabolism

[Reactions]
* Propanoyl phosphate <=> Propanoyl-CoA. Propanoyl-CoA + Orthophosphate <=> Propanoyl phosphate + CoA (R00921, EC 2.3.1.8). Catalysed by phosphate acetyltransferase: M5005_Spy0851.
* 2-Oxobutanoate <=> Propanoyl-CoA. 2-Oxobutanoate + CoA <=> Propanoyl-CoA + Formate (R06987, EC 2.3.1.54). Catalysed by formate C-acetyltransferase: pfl (M5005_Spy1569).
* Enzyme N6-(dihydrolipoyl)lysine => Enzyme N6-(lipoyl)lysine. Enzyme N6-(dihydrolipoyl)lysine + NAD+ <=> Enzyme N6-(lipoyl)lysine + NADH + H+ (R07618, EC 1.8.1.4). Catalysed by dihydrolipoyl dehydrogenase: acoL (M5005_Spy0755).
* Propanoate <=> Propanoyl phosphate. ATP + Propanoate <=> ADP + Propanoyl phosphate (R01353, EC 2.7.2.1). Catalysed by acetate kinase: ackA (M5005_Spy0094).
* Acetyl-CoA => Malonyl-CoA. ATP + Acetyl-CoA + HCO3- <=> ADP + Orthophosphate + Malonyl-CoA (R00742, EC 6.4.1.2). Catalysed by acetyl-CoA carboxylase, biotin carboxylase subunit: accC (M5005_Spy1486); acetyl-CoA carboxylase carboxyl transferase subunit alpha: accD (M5005_Spy1484); acetyl-CoA carboxylase carboxyl transferase subunit beta: accA (M5005_Spy1485); acetyl-CoA carboxylase biotin carboxyl carrier protein: accB (M5005_Spy1488).
* 2-Hydroxybutanoic acid <=> 2-Oxobutanoate. 2-Hydroxybutanoic acid + NAD+ <=> 2-Oxobutanoate + NADH + H+ (R01000, EC 1.1.1.27). Catalysed by L-lactate dehydrogenase: ldh (M5005_Spy0873).
* Hydroxyacetone => Propane-1,2-diol. Propane-1,2-diol + NAD+ <=> Hydroxyacetone + NADH + H+ (R10717, EC 1.1.1.6). Catalysed by glycerol dehydrogenase: gldA (M5005_Spy1741).
* (S)-Lactaldehyde <=> Methylglyoxal. (S)-Lactaldehyde + NAD+ <=> Methylglyoxal + NADH + H+ (R10715, EC 1.1.1.6). Catalysed by glycerol dehydrogenase: gldA.

[Compounds on the reference map, across all species]
Acetyl-CoA; Succinate; Thiamin diphosphate; Malonyl-CoA; Succinyl-CoA; beta-Alanine; Propanoyl-CoA; 2-Oxobutanoate; Glycerone phosphate; Propanoate; (S)-Lactate; 3-Oxopropanoate; (S)-Lactaldehyde; Propanal; Acrylic acid; Methylglyoxal; Propane-1,2-diol; (S)-Methylmalonyl-CoA; Propynoate; Lactoyl-CoA; Propenoyl-CoA; 3-Hydroxypropanoate; (R)-Methylmalonyl-CoA; Methylmalonate; 2-Methylcitrate; beta-Alanyl-CoA; Propanoyl phosphate; (Z)-But-2-ene-1,2,3-tricarboxylate; (2S,3R)-3-Hydroxybutane-1,2,3-tricarboxylate; Hydroxyacetone; 3-Hydroxypropionyl-CoA; Propane-1-ol; Propionyladenylate; 2-Hydroxybutanoic acid; 3-Oxopropionyl-CoA; (S)-Methylmalonate semialdehyde; Enzyme N6-(lipoyl)lysine; Enzyme N6-(dihydrolipoyl)lysine; 2-(alpha-Hydroxypropyl)thiamine diphosphate; Enzyme N6-(S-propyldihydrolipoyl)lysine; 2-Methyl-trans-aconitate

[Related pathways]
* Glycolysis / Gluconeogenesis; Citrate cycle (TCA cycle); Glycine, serine and threonine metabolism; Cysteine and methionine metabolism; Valine, leucine and isoleucine degradation; Pyruvate metabolism; Pantothenate and CoA biosynthesis
